Organism: Triticum dicoccoides
Source: MapMan bin assignment (PLAZA 5.0)

Genes assigned to this bin (2):
- TRIDC1AG062040
- TRIDC5AG002340

MapMan bin: Cytoskeleton organisation > actin and tubulin folding > post-CCT Tubulin folding pathway > tubulin folding cofactor (ARL2)
Identifier: 20.3.3.2
Parent bin: Cytoskeleton organisation > actin and tubulin folding > post-CCT Tubulin folding pathway
